Organism: Mogibacterium kristiansenii. Proteins placed by automatic annotation (unreviewed entries).

Sub-pathway: phosphatidylglycerol from CDP-diacylglycerol
Step 1 of 2: CDP-diacylglycerol--glycerol-3-phosphate 1-phosphatidyltransferase (EC 2.7.8.5). Genes: pgsA (FYJ65_06015, A0A6N7X8J7)
  a CDP-1,2-diacyl-sn-glycerol + sn-glycerol 3-phosphate = a 1,2-diacyl-sn-glycero-3-phospho-(1'-sn-glycero-3'-phosphate) + CMP + H(+) [RHEA:12593]

Pathway: phosphatidylglycerol biosynthesis (phospholipid metabolism) in Mogibacterium kristiansenii.
